Chromatin organisation
Daucus carota, MapMan bin assignment (PLAZA 5.0)

Identifier: 12
Child terms with annotated genes: Chromatin organisation > chromatin structure (73); Chromatin organisation > histone chaperone activities (27); Chromatin organisation > post-translational histone modification (206); Chromatin organisation > nucleosome remodeling (98); Chromatin organisation > DNA methylation (110); Chromatin organisation > organelle machinery (6)

Chromatin organisation > chromatin structure (73):
- DCAR_002043
- DCAR_002352
- DCAR_002691
- DCAR_002780
- DCAR_003306
- DCAR_003470
- DCAR_005852
- DCAR_005985
- DCAR_005989
- DCAR_005990
- DCAR_005992
- DCAR_005993
- DCAR_005995
- DCAR_005997
- DCAR_006000
- DCAR_006001
- DCAR_006129
- DCAR_006133
- DCAR_006578
- DCAR_006647
- DCAR_010013
- DCAR_012438
- DCAR_012439
- DCAR_012510
- DCAR_013228
- DCAR_013758
- DCAR_014701
- DCAR_014835
- DCAR_014841
- DCAR_015504
- DCAR_015580
- DCAR_015610
- DCAR_016373
- DCAR_016783
- DCAR_016784
- DCAR_017085
- DCAR_017610
- DCAR_017881
- DCAR_017885
- DCAR_018374
- DCAR_018440
- DCAR_018759
- DCAR_018865
- DCAR_018893
- DCAR_018894
- DCAR_018896
- DCAR_020857
- DCAR_021495
- DCAR_021642
- DCAR_022283
- DCAR_022284
- DCAR_022285
- DCAR_022286
- DCAR_022287
- DCAR_022288
- DCAR_022289
- DCAR_022290
- DCAR_022291
- DCAR_022293
- DCAR_022294
- DCAR_022295
- DCAR_022296
- DCAR_022447
- DCAR_022516
- DCAR_022517
- DCAR_024473
- DCAR_025469
- DCAR_026235
- DCAR_026613
- DCAR_027651
- DCAR_027657
- DCAR_027717
- DCAR_030351

Chromatin organisation > histone chaperone activities (27):
- DCAR_021659
- DCAR_022709
- DCAR_001896
- DCAR_011965
- DCAR_012182
- DCAR_013994
- DCAR_022811
- DCAR_007627
- DCAR_011159
- DCAR_029800
- DCAR_007699
- DCAR_026387
- DCAR_025670
- DCAR_028589
- DCAR_031301
- DCAR_001363
- DCAR_016543
- DCAR_031596
- DCAR_005264
- DCAR_014371
- DCAR_023620
- DCAR_016656
- DCAR_025890
- DCAR_026044
- DCAR_016160
- DCAR_001441
- DCAR_016150

Chromatin organisation > post-translational histone modification (206):
DCAR_022965, DCAR_011030, DCAR_020342, DCAR_014072, DCAR_023883, DCAR_016869, DCAR_011183, DCAR_018455, DCAR_027271, DCAR_010605, DCAR_006309, DCAR_018267, DCAR_000525, DCAR_004274, DCAR_023077, DCAR_024345, DCAR_000759, DCAR_025000, DCAR_010955, DCAR_009696, DCAR_013350, DCAR_014281, DCAR_029965, DCAR_022324, DCAR_025814,
DCAR_026394, DCAR_025997, DCAR_015295, DCAR_013351, DCAR_019123, DCAR_009458, DCAR_024208, DCAR_007116, DCAR_009593, DCAR_006059, DCAR_030439, DCAR_007189, DCAR_016036, DCAR_018526, DCAR_018946, DCAR_013691, DCAR_021950, DCAR_006889, DCAR_004390, DCAR_019507, DCAR_028355, DCAR_010878, DCAR_007800, DCAR_004463, DCAR_025745,
DCAR_016658, DCAR_013485, DCAR_001441, DCAR_008679, DCAR_013192, DCAR_018695, DCAR_010975, DCAR_005463, DCAR_026167, DCAR_012652, DCAR_024063, DCAR_023884, DCAR_020371, DCAR_029206, DCAR_026166, DCAR_022329, DCAR_028148, DCAR_004431, DCAR_012802, DCAR_024119, DCAR_007765, DCAR_017928, DCAR_012651, DCAR_013688, DCAR_028522,
DCAR_005739, DCAR_012956, DCAR_027075, DCAR_012775, DCAR_024927, DCAR_009623, DCAR_000812, DCAR_011706, DCAR_006879, DCAR_025995, DCAR_005730, DCAR_026202, DCAR_014798, DCAR_023890, DCAR_023185, DCAR_017351, DCAR_011558, DCAR_010437, DCAR_028720, DCAR_017014, DCAR_018742, DCAR_023284, DCAR_011346, DCAR_017925, DCAR_014572,
DCAR_006713, DCAR_002028, DCAR_012580, DCAR_009940, DCAR_022442, DCAR_003259, DCAR_026976, DCAR_007709, DCAR_009981, DCAR_020779, DCAR_026201, DCAR_024066, DCAR_012519, DCAR_023976, DCAR_010851, DCAR_007521, DCAR_017352, DCAR_004253, DCAR_014547, DCAR_015480, DCAR_008024, DCAR_028123, DCAR_008576, DCAR_012085, DCAR_009678,
DCAR_004795, DCAR_019216, DCAR_026572, DCAR_026203, DCAR_010683, DCAR_010441, DCAR_003118, DCAR_016614, DCAR_016175, DCAR_009847, DCAR_006310, DCAR_006156, DCAR_028576, DCAR_019948, DCAR_002112, DCAR_012486, DCAR_023504, DCAR_006743, DCAR_008228, DCAR_016424, DCAR_014013, DCAR_002659, DCAR_010099, DCAR_021199, DCAR_018575,
DCAR_000824, DCAR_018202, DCAR_029570, DCAR_012753, DCAR_008022, DCAR_006577, DCAR_001205, DCAR_014542, DCAR_004126, DCAR_031433, DCAR_004684, DCAR_014697, DCAR_016192, DCAR_027362, DCAR_015727, DCAR_007273, DCAR_028918, DCAR_005741, DCAR_002041, DCAR_011816, DCAR_022441, DCAR_002893, DCAR_007170, DCAR_004135, DCAR_002139,
DCAR_019676, DCAR_017043, DCAR_019498, DCAR_024723, DCAR_020024, DCAR_028451, DCAR_025494, DCAR_014070, DCAR_024888, DCAR_010766, DCAR_006452, DCAR_003071, DCAR_003145, DCAR_004056, DCAR_028852, DCAR_006413, DCAR_008368, DCAR_004152, DCAR_013994, DCAR_013555, DCAR_010547, DCAR_008664, DCAR_025360, DCAR_029618, DCAR_024288,
DCAR_007344, DCAR_020678, DCAR_005251, DCAR_013349, DCAR_017977, DCAR_018073

Chromatin organisation > nucleosome remodeling (98):
- DCAR_012336
- DCAR_018746
- DCAR_025814
- DCAR_018560
- DCAR_018637
- DCAR_016092
- DCAR_004046
- DCAR_030703
- DCAR_026224
- DCAR_023526
- DCAR_026088
- DCAR_007508
- DCAR_030416
- DCAR_014034
- DCAR_017213
- DCAR_006836
- DCAR_007093
- DCAR_007783
- DCAR_020590
- DCAR_028378
- DCAR_002397
- DCAR_004044
- DCAR_017450
- DCAR_027294
- DCAR_027605
- DCAR_019997
- DCAR_031098
- DCAR_009131
- DCAR_013196
- DCAR_031276
- DCAR_013928
- DCAR_003565
- DCAR_022811
- DCAR_002218
- DCAR_002890
- DCAR_028383
- DCAR_002184
- DCAR_030975
- DCAR_019761
- DCAR_032106
- DCAR_010525
- DCAR_015516
- DCAR_018267
- DCAR_023770
- DCAR_022735
- DCAR_028991
- DCAR_006059
- DCAR_017607
- DCAR_016713
- DCAR_009584
- DCAR_006144
- DCAR_022868
- DCAR_027770
- DCAR_002093
- DCAR_020007
- DCAR_030020
- DCAR_013994
- DCAR_029033
- DCAR_023022
- DCAR_028055
- DCAR_017608
- DCAR_018495
- DCAR_026018
- DCAR_015949
- DCAR_002560
- DCAR_012638
- DCAR_027850
- DCAR_011346
- DCAR_006645
- DCAR_009135
- DCAR_016614
- DCAR_025267
- DCAR_018293
- DCAR_012526
- DCAR_001951
- DCAR_021168
- DCAR_017210
- DCAR_021789
- DCAR_013037
- DCAR_021265
- DCAR_003772
- DCAR_007677
- DCAR_016779
- DCAR_017857
- DCAR_010148
- DCAR_008029
- DCAR_025426
- DCAR_021679
- DCAR_006253
- DCAR_014580
- DCAR_005356
- DCAR_014660
- DCAR_016526
- DCAR_020591
- DCAR_003237
- DCAR_008496
- DCAR_019177
- DCAR_003247

Chromatin organisation > DNA methylation (110):
- DCAR_013511
- DCAR_018978
- DCAR_028963
- DCAR_002762
- DCAR_021018
- DCAR_016027
- DCAR_031305
- DCAR_004511
- DCAR_018905
- DCAR_026157
- DCAR_015058
- DCAR_031310
- DCAR_019914
- DCAR_016946
- DCAR_026521
- DCAR_007077
- DCAR_026519
- DCAR_017327
- DCAR_001935
- DCAR_026156
- DCAR_018911
- DCAR_019329
- DCAR_014734
- DCAR_004562
- DCAR_003074
- DCAR_029993
- DCAR_028247
- DCAR_007076
- DCAR_001556
- DCAR_019952
- DCAR_018892
- DCAR_017626
- DCAR_005752
- DCAR_032340
- DCAR_015406
- DCAR_021137
- DCAR_006374
- DCAR_013057
- DCAR_004685
- DCAR_027418
- DCAR_005032
- DCAR_019941
- DCAR_015293
- DCAR_009314
- DCAR_017805
- DCAR_001613
- DCAR_019593
- DCAR_032426
- DCAR_019722
- DCAR_001243
- DCAR_020917
- DCAR_007690
- DCAR_026526
- DCAR_007791
- DCAR_003655
- DCAR_013953
- DCAR_001859
- DCAR_008806
- DCAR_018792
- DCAR_016850
- DCAR_013202
- DCAR_003283
- DCAR_019583
- DCAR_009626
- DCAR_019950
- DCAR_029659
- DCAR_018777
- DCAR_006422
- DCAR_019949
- DCAR_020743
- DCAR_020614
- DCAR_021141
- DCAR_030339
- DCAR_011852
- DCAR_030335
- DCAR_027514
- DCAR_000760
- DCAR_013128
- DCAR_020630
- DCAR_014681
- DCAR_016935
- DCAR_019311
- DCAR_011239
- DCAR_016251
- DCAR_013130
- DCAR_001854
- DCAR_023950
- DCAR_021136
- DCAR_008808
- DCAR_017341
- DCAR_024079
- DCAR_004316
- DCAR_027356
- DCAR_004371
- DCAR_001858
- DCAR_031726
- DCAR_006401
- DCAR_030765
- DCAR_000566
- DCAR_006535
- DCAR_029552
- DCAR_020019
- DCAR_022912
- DCAR_012859
- DCAR_019107
- DCAR_014893
- DCAR_009865
- DCAR_009620
- DCAR_015607
- DCAR_023078

Chromatin organisation > organelle machinery (6):
DCAR_013509, DCAR_024432, DCAR_004528, DCAR_021969, DCAR_019058, DCAR_001667
